Organism: Vibrio thalassae. Proteins placed by automatic annotation (unreviewed entries).

Sub-pathway: UDP-alpha-D-glucuronate from UDP-alpha-D-glucose
Step 1 of 1: UDP-glucose 6-dehydrogenase (EC 1.1.1.22). Genes: ugd_1 (VTH8203_01477, A0A240EGR9), ugd_2 (VTH8203_03425, A0A240EM56)
  UDP-alpha-D-glucose + 2 NAD(+) + H2O = UDP-alpha-D-glucuronate + 2 NADH + 3 H(+) [RHEA:23596]

Pathway: UDP-alpha-D-glucuronate biosynthesis (nucleotide-sugar biosynthesis) in Vibrio thalassae.
